EMBL GEMs Lactobacillus paracollinoides TMW 1 1994: Cofactor and Prosthetic Group Biosynthesis
Organism: Lactobacillus paracollinoides TMW 1 1994
100 reactions and 76 genes.
The model file names no subsystems; reactions are grouped by the subsystem or pathway that their identifiers have in BiGG, VMH, KEGG or MetaCyc, so a group may be only a fragment of its pathway.

1. Acyl-carrier protein synthase (ACPS1), EC 2.7.8.7
   Apoprotein + CoA → Acyl carrier protein + H+ + Adenosine 3',5'-bisphosphate  (cytosol)
   Genes: WP_065900887.1

2. 4-amino-4-deoxychorismate synthase (ADCS), EC 2.6.1.85
   Chorismate + L-Glutamine → 4-amino-4-deoxychorismate + L-Glutamate  (cytosol)
   Genes: WP_056987448.1 and WP_065901625.1

3. 4-aminobenzoate synthase (ADCL), EC 4.1.3.38
   4-amino-4-deoxychorismate → 4-Aminobenzoate + H+ + Pyruvate  (cytosol)
   Genes: WP_082615666.1

4. Dihydropteroate synthase (DHPS2), EC 2.5.1.15
   4-Aminobenzoate + 6-hydroxymethyl-dihydropterin pyrophosphate → Dihydropteroate + Diphosphate  (cytosol)
   Genes: WP_065901745.1

5. Dihydrofolate synthase (DHFS), EC 6.3.2.17
   ATP + Dihydropteroate + L-Glutamate → ADP + 7,8-Dihydrofolate + H+ + Phosphate  (cytosol)
   Genes: WP_065901745.1 or WP_065902894.1

6. Dihydrofolate reductase (DHFR), EC 1.5.1.3
   7,8-Dihydrofolate + H+ + NADPH ⇌ NADP+ + 5,6,7,8-Tetrahydrofolate  (cytosol)
   Genes: WP_054709988.1

7. 1-deoxy-D-xylulose 5-phosphate synthase (DXPS), EC 2.2.1.7
   Glyceraldehyde 3-phosphate + H+ + Pyruvate → CO2 + 1-deoxy-D-xylulose 5-phosphate  (cytosol)

8. 1-deoxy-D-xylulose reductoisomerase (DXPRIi), EC 1.1.1.267
   1-deoxy-D-xylulose 5-phosphate + H+ + NADPH → 2-C-methyl-D-erythritol 4-phosphate + NADP+  (cytosol)

9. 2-C-methyl-D-erythritol 4-phosphate cytidylyltransferase (MEPCT), EC 2.7.7.60
   2-C-methyl-D-erythritol 4-phosphate + CTP + H+ → 4-(cytidine 5'-diphospho)-2-C-methyl-D-erythritol + Diphosphate  (cytosol)

10. 4-(cytidine 5'-diphospho)-2-C-methyl-D-erythritol kinase (CDPMEK), EC 2.7.1.148
   4-(cytidine 5'-diphospho)-2-C-methyl-D-erythritol + ATP → 2-phospho-4-(cytidine 5'-diphospho)-2-C-methyl-D-erythritol + ADP + H+  (cytosol)
   Genes: WP_056987490.1

11. 2-C-methyl-D-erythritol 2,4-cyclodiphosphate synthase (MECDPS), EC 4.6.1.12
   2-phospho-4-(cytidine 5'-diphospho)-2-C-methyl-D-erythritol → 2-C-methyl-D-erythritol 2,4-cyclodiphosphate + CMP  (cytosol)

12. 2C-methyl-D-erythritol 2,4 cyclodiphosphate dehydratase (MECDPDH2)
   2-C-methyl-D-erythritol 2,4-cyclodiphosphate + NADH → 1-hydroxy-2-methyl-2-(E)-butenyl 4-diphosphate + H2O + NAD+  (cytosol)
   Genes: WP_065911541.1

13. 1-hydroxy-2-methyl-2-(E)-butenyl 4-diphosphate reductase (dmpp) (DMPPS), EC 1.17.1.2
   H+ + 1-hydroxy-2-methyl-2-(E)-butenyl 4-diphosphate + NADH → Dimethylallyl diphosphate + H2O + NAD+  (cytosol)
   Genes: WP_065912063.1

14. Dimethylallyltranstransferase (DMATT), EC 2.5.1.1
   Dimethylallyl diphosphate + Isopentenyl diphosphate → Geranyl diphosphate + Diphosphate  (cytosol)
   Genes: WP_082409094.1

15. Geranyltranstransferase (GRTT), EC 2.5.1.10
   Geranyl diphosphate + Isopentenyl diphosphate → Farnesyl diphosphate + Diphosphate  (cytosol)
   Genes: WP_082409094.1

16. Octaprenyl pyrophosphate synthase (OCTDPS), EC 2.5.1.90
   Farnesyl diphosphate + 5 Isopentenyl diphosphate → All-trans-Octaprenyl diphosphate + 5 Diphosphate  (cytosol)

17. 1,4-dihydroxy-2-naphthoate octaprenyltransferase (DHNAOT)
   1,4-Dihydroxy-2-naphthoate + All-trans-Octaprenyl diphosphate → 2-Demethylmenaquinone 8 + CO2 + H+ + Diphosphate  (cytosol)
   Genes: WP_054712504.1

18. Isopentenyl-diphosphate D-isomerase (IPDDI), EC 5.3.3.2
   Isopentenyl diphosphate ⇌ Dimethylallyl diphosphate  (cytosol)
   Genes: WP_065912139.1

19. 1-hydroxy-2-methyl-2-(E)-butenyl 4-diphosphate reductase (ipdp) (IPDPS), EC 1.17.1.2
   H+ + 1-hydroxy-2-methyl-2-(E)-butenyl 4-diphosphate + NADH → H2O + Isopentenyl diphosphate + NAD+  (cytosol)
   Genes: WP_065912063.1

20. Pyridoxine 5'-phosphate synthase (PDX5PS)
   1-deoxy-D-xylulose 5-phosphate + NAD+ + O-Phospho-4-hydroxy-L-threonine → CO2 + H+ + 2 H2O + NADH + Pyridoxine 5'-phosphate + Phosphate  (cytosol)

21. Pyridoxine 5'-phosphate oxidase (PDX5POi), EC 1.4.3.5
   O2 + Pyridoxine 5'-phosphate → Hydrogen peroxide + Pyridoxal 5'-phosphate  (cytosol)
   Genes: WP_054712803.1

22. D-alanine transaminase (ALATA_D2)
   D-Alanine + Pyridoxal 5'-phosphate → Pyridoxamine 5'-phosphate + Pyruvate  (cytosol)
   Genes: WP_065902857.1

23. Hypothetical enyme (HYPOE), EC 3.1.3.74
   H2O + Pyridoxamine 5'-phosphate → Phosphate + Pyridoxamine  (cytosol)
   Genes: WP_065903529.1

24. Pyridoxamine kinase (PYDAMK), EC 2.7.1.35
   ATP + Pyridoxamine → ADP + H+ + Pyridoxamine 5'-phosphate  (cytosol)

25. Pyridoxamine 5'-phosphate oxidase (PYAM5PO), EC 1.4.3.5
   H2O + O2 + Pyridoxamine 5'-phosphate → Hydrogen peroxide + Ammonium + Pyridoxal 5'-phosphate  (cytosol)
   Genes: WP_054712803.1

26. Alanine transaminase (ALATA_L2)
   L-Alanine + Pyridoxal 5'-phosphate → Pyridoxamine 5'-phosphate + Pyruvate  (cytosol)
   Genes: WP_065902857.1

27. Pyridoxine 5-phosphate phosphatase (PDXPP), EC 3.1.3.74
   H2O + Pyridoxine 5'-phosphate → Phosphate + Pyridoxine  (cytosol)
   Genes: WP_065903529.1 or WP_065912144.1

28. Pyridoxine kinase (PYDXNK), EC 2.7.1.35
   ATP + Pyridoxine → ADP + H+ + Pyridoxine 5'-phosphate  (cytosol)

29. Thiazole phosphate synthesis (THZPSN3)
   ATP + Dehydroglycine + 1-deoxy-D-xylulose 5-phosphate + H+ + IscS with bound sulfur + NADPH → 4-Methyl-5-(2-phosphoethyl)-thiazole + AMP + CO2 + 2 H2O + IscS sulfur acceptor protein + NADP+ + Diphosphate  (cytosol)

30. Thiamine-phosphate diphosphorylase (TMPPP), EC 2.5.1.3
   2-Methyl-4-amino-5-hydroxymethylpyrimidine diphosphate + 4-Methyl-5-(2-phosphoethyl)-thiazole + H+ → Diphosphate + Thiamin monophosphate  (cytosol)
   Genes: WP_056987989.1 or WP_082615623.1

31. Thiamine-phosphate kinase (TMPK), EC 2.7.4.16
   ATP + Thiamin monophosphate → ADP + Thiamine diphosphate  (cytosol)

32. 2-oxoglutarate decarboxylase (OXGDC2), EC 4.1.1.71
   2-Oxoglutarate + H+ + Thiamine diphosphate → CO2 + Succinate semialdehyde-thiamin diphosphate anion  (cytosol)

33. 2-succinyl-6-hydroxy-2,4-cyclohexadiene 1-carboxylate synthase (SHCHCS2)
   Isochorismate + Succinate semialdehyde-thiamin diphosphate anion → 2-Succinyl-6-hydroxy-2,4-cyclohexadiene-1-carboxylate + Pyruvate + Thiamine diphosphate  (cytosol)
   Genes: WP_065911348.1

34. O-succinylbenzoate-CoA synthase (SUCBZS), EC 4.2.1.113
   2-Succinyl-6-hydroxy-2,4-cyclohexadiene-1-carboxylate → H2O + O-Succinylbenzoate  (cytosol)
   Genes: WP_065901402.1

35. O-succinylbenzoate-CoA ligase (SUCBZL), EC 6.2.1.26
   ATP + CoA + O-Succinylbenzoate → AMP + Diphosphate + O-Succinylbenzoyl-CoA  (cytosol)
   Genes: WP_065901068.1

36. Naphthoate synthase (NPHS), EC 4.1.3.36
   O-Succinylbenzoyl-CoA → CoA + 1,4-Dihydroxy-2-naphthoate  (cytosol)
   Genes: WP_065901058.1

37. ISC Cysteine desulfuration (ICYSDS)
   L-Cysteine + IscS sulfur acceptor protein → L-Alanine + IscS with bound sulfur  (cytosol)
   Genes: WP_054711378.1 or WP_065911822.1

38. Glutamyl-tRNA synthetase (GLUTRS), EC 6.1.1.24
   ATP + L-Glutamate + TRNA (Glu) → AMP + L-Glutamyl-tRNA(Glu) + Diphosphate  (cytosol)
   Genes: WP_054711765.1

39. Glutamyl-tRNA reductase (GLUTRR), EC 1.2.1.70
   L-Glutamyl-tRNA(Glu) + H+ + NADPH → L-Glutamate 1-semialdehyde + NADP+ + TRNA (Glu)  (cytosol)
   Genes: WP_054707952.1

40. Glutamate-1-semialdehyde aminotransferase (G1SAT), EC 5.4.3.8
   L-Glutamate 1-semialdehyde ⇌ 5-Amino-4-oxopentanoate  (cytosol)
   Genes: WP_056987723.1

41. Porphobilinogen synthase (PPBNGS), EC 4.2.1.24
   2 5-Amino-4-oxopentanoate → H+ + 2 H2O + Porphobilinogen  (cytosol)
   Genes: WP_065912616.1

42. Hydroxymethylbilane synthase (HMBS), EC 4.3.1.8
   H2O + 4 Porphobilinogen → Hydroxymethylbilane + 4 Ammonium  (cytosol)
   Genes: WP_056987722.1

43. Uroporphyrinogen-III synthase (UPP3S), EC 4.2.1.75
   Hydroxymethylbilane → H2O + Uroporphyrinogen III  (cytosol)
   Genes: WP_065912619.1

44. Uroporphyrinogen methyltransferase (UPP3MT), EC 2.1.1.107
   2 S-Adenosyl-L-methionine + Uroporphyrinogen III → 2 S-Adenosyl-L-homocysteine + Dihydrosirohydrochlorin + H+  (cytosol)
   Genes: WP_065912356.1 or WP_065912619.1

45. Sirohydrochlorin dehydrogenase (NAD) (SHCHD2), EC 1.3.1.76
   Dihydrosirohydrochlorin + NAD+ → H+ + NADH + Sirohydrochlorin  (cytosol)
   Genes: WP_065912619.1 or WP_083215516.1

46. Sirohydrochlorin ferrochelatase (SHCHF), EC 4.99.1.4
   Fe2+ + Sirohydrochlorin → 3 H+ + Siroheme  (cytosol)
   Genes: WP_065912619.1 or WP_083215516.1

47. O-Phospho-4-hydroxy-L-threonine:2-oxoglutarate aminotransferase (OHPBAT), EC 2.6.1.52
   L-Glutamate + 2-Oxo-3-hydroxy-4-phosphobutanoate ⇌ 2-Oxoglutarate + O-Phospho-4-hydroxy-L-threonine  (cytosol)
   Genes: WP_065912626.1

48. 4-Hydroxy-L-threonine synthase (4HTHRS), EC 4.2.3.1
   H2O + O-Phospho-4-hydroxy-L-threonine → 4-Hydroxy-L-threonine + Phosphate  (cytosol)
   Genes: WP_056987611.1

49. 4-Hydroxy-L-threonine kinase (4HTHRK), EC 2.7.1
   4-Hydroxy-L-threonine + ATP → ADP + H+ + O-Phospho-4-hydroxy-L-threonine  (cytosol)

50. S-adenosylmethione:2-demthylmenaquinole methyltransferase (menaquinone 8) (AMMQLT8), EC 2.1.1.163
   2-Demethylmenaquinol 8 + S-Adenosyl-L-methionine → S-Adenosyl-L-homocysteine + H+ + Menaquinol 8  (cytosol)

51. 4-amino-2-methyl-5-phosphomethylpyrimidine synthetase (AMPMS2)
   5-amino-1-(5-phospho-D-ribosyl)imidazole + H2O + NAD+ → 4-Amino-2-methyl-5-phosphomethylpyrimidine + 2 Formate + 3 H+ + NADH  (cytosol)

52. Phosphomethylpyrimidine kinase (PMPK), EC 2.7.4.7
   4-Amino-2-methyl-5-phosphomethylpyrimidine + ATP → 2-Methyl-4-amino-5-hydroxymethylpyrimidine diphosphate + ADP  (cytosol)
   Genes: WP_065900973.1

53. 2-Methyl-4-amino-5-hydroxymethylpyrimidine diphosphatase (2MAHMP)
   2-Methyl-4-amino-5-hydroxymethylpyrimidine diphosphate + H2O → 4-Amino-2-methyl-5-phosphomethylpyrimidine + H+ + Phosphate  (cytosol)
   Genes: WP_056987110.1 or WP_065900901.1

54. L-aspartate oxidase (ASPO3)
   L-Aspartate + Ubiquinone-8 → H+ + Iminoaspartate + Ubiquinol-8  (cytosol)
   Genes: WP_065911984.1

55. Quinolinate synthase (QULNS), EC 2.5.1.72
   Dihydroxyacetone phosphate + Iminoaspartate → 2 H2O + Phosphate + Quinolinate  (cytosol)

56. Nicotinate-nucleotide diphosphorylase (carboxylating) (NNDPR), EC 2.4.2.19
   2 H+ + 5-Phospho-alpha-D-ribose 1-diphosphate + Quinolinate → CO2 + Nicotinate D-ribonucleotide + Diphosphate  (cytosol)
   Genes: WP_056987979.1

57. L-aspartate oxidase (ASPO4)
   L-Aspartate + Menaquinone 8 → H+ + Iminoaspartate + Menaquinol 8  (cytosol)
   Genes: WP_065911984.1

58. L-aspartate oxidase (ASPO5), EC 1.5.99
   L-Aspartate + Fumarate → H+ + Iminoaspartate + Succinate  (cytosol)
   Genes: WP_065903223.1 or WP_065911984.1

59. L-aspartate oxidase (ASPO6), EC 1.4.3.16
   L-Aspartate + O2 → H+ + Hydrogen peroxide + Iminoaspartate  (cytosol)
   Genes: WP_065911984.1

60. 3,4-Dihydroxy-2-butanone-4-phosphate synthase (DB4PS), EC 4.1.99.12
   D-Ribulose 5-phosphate → 3,4-dihydroxy-2-butanone 4-phosphate + Formate + H+  (cytosol)
   Genes: WP_056986988.1

61. Riboflavin synthase (RBFSa), EC 2.5.1.78
   4-(1-D-Ribitylamino)-5-aminouracil + 3,4-dihydroxy-2-butanone 4-phosphate → 6,7-Dimethyl-8-(1-D-ribityl)lumazine + 2 H2O + Phosphate  (cytosol)
   Genes: WP_065928524.1 or (WP_054708374.1 and WP_065928524.1)

62. Riboflavin synthase (RBFSb), EC 2.5.1.9
   2 6,7-Dimethyl-8-(1-D-ribityl)lumazine → 4-(1-D-Ribitylamino)-5-aminouracil + Riboflavin  (cytosol)
   Genes: WP_054708374.1 or WP_065928524.1 or (WP_054708374.1 and WP_065928524.1)

63. Flavin reductase (NAD) (FLVRx), EC 1.5.1.41
   H+ + NADH + Riboflavin → NAD+ + Reduced riboflavin  (cytosol)
   Genes: WP_056987012.1

64. Riboflavin kinase (RBFK), EC 2.7.1.26
   ATP + Riboflavin → ADP + FMN + H+  (cytosol)
   Genes: WP_056987846.1

65. FMN adenylyltransferase (FMNAT), EC 2.7.7.2
   ATP + FMN + H+ → FAD + Diphosphate  (cytosol)
   Genes: WP_056987846.1

66. FMN reductase (FMNRx), EC 1.5.1.42
   FMN + H+ + NADH → Reduced FMN + NAD+  (cytosol)
   Genes: WP_065901944.1 or WP_065912624.1

67. FMN reductase (FMNRx2), EC 1.5.1.39
   FMN + H+ + NADPH → Reduced FMN + NADP+  (cytosol)
   Genes: WP_065912624.1

68. Erythrose 4-phosphate dehydrogenase (E4PD), EC 1.2.1.72
   D-Erythrose 4-phosphate + H2O + NAD+ ⇌ 4-Phospho-D-erythronate + 2 H+ + NADH  (cytosol)

69. Erythronate 4-phosphate (4per) dehydrogenase (PERD), EC 1.1.1.290
   4-Phospho-D-erythronate + NAD+ ⇌ H+ + NADH + 2-Oxo-3-hydroxy-4-phosphobutanoate  (cytosol)

70. Glutathione oxidoreductase (GTHOr), EC 1.8.1.7
   Oxidized glutathione + H+ + NADPH ⇌ 2 Reduced glutathione + NADP+  (cytosol)
   Genes: WP_065912636.1 or WP_065928623.1

71. GTP cyclohydrolase I (GTPCI), EC 3.5.4.16
   GTP + H2O → 2-Amino-4-hydroxy-6-(erythro-1,2,3-trihydroxypropyl)dihydropteridine triphosphate + Formate + H+  (cytosol)
   Genes: WP_065901748.1

72. Dihydroneopterin triphosphate pyrophosphatase (DNTPPA), EC 3.6.1.67
   2-Amino-4-hydroxy-6-(erythro-1,2,3-trihydroxypropyl)dihydropteridine triphosphate + H2O → Dihydroneopterin monophosphate + H+ + Diphosphate  (cytosol)
   Genes: WP_083215548.1

73. Dihydroneopterin monophosphate dephosphorylase (DNMPPA), EC 3.6.1.-
   Dihydroneopterin monophosphate + H2O → Dihydroneopterin + Phosphate  (cytosol)
   Genes: WP_056987793.1 or WP_083215548.1

74. Dihydroneopterin aldolase reversible (DHNPA2r), EC 4.1.2.25
   Dihydroneopterin ⇌ 6-hydroxymethyl dihydropterin + Glycolaldehyde  (cytosol)
   Genes: WP_054710265.1

75. 6-hydroxymethyl-dihydropterin pyrophosphokinase (HPPK2), EC 2.7.6.3
   6-hydroxymethyl dihydropterin + ATP → 6-hydroxymethyl-dihydropterin pyrophosphate + AMP + H+  (cytosol)
   Genes: WP_054710630.1

76. GTP cyclohydrolase II (25drapp) (GTPCII2), EC 3.5.4.25
   GTP + 3 H2O → 2,5-Diamino-6-(ribosylamino)-4-(3H)-pyrimidinone 5'-phosphate + Formate + 2 H+ + Diphosphate  (cytosol)
   Genes: WP_056986988.1

77. Diaminohydroxyphosphoribosylaminopryrimidine deaminase (25drapp) (DHPPDA2), EC 3.5.4.26
   2,5-Diamino-6-(ribosylamino)-4-(3H)-pyrimidinone 5'-phosphate + H+ + H2O → 5-Amino-6-(5'-phosphoribosylamino)uracil + Ammonium  (cytosol)
   Genes: WP_065901821.1

78. 5-amino-6-(5-phosphoribosylamino)uracil reductase (APRAUR), EC 1.1.1.193
   5-Amino-6-(5'-phosphoribosylamino)uracil + H+ + NADPH → 5-Amino-6-(5'-phosphoribitylamino)uracil + NADP+  (cytosol)
   Genes: WP_065901821.1

79. Pyrimidine phosphatase (PMDPHT), EC 3.1.3.-
   5-Amino-6-(5'-phosphoribitylamino)uracil + H2O → 4-(1-D-Ribitylamino)-5-aminouracil + Phosphate  (cytosol)

80. GTP diphosphokinase (GTPDPK), EC 2.7.6.5
   ATP + GTP → AMP + Guanosine 3'-diphosphate 5'-triphosphate + H+  (cytosol)
   Genes: WP_054711382.1 or WP_065911962.1

81. Guanosine 3'-diphosphate 5'-triphosphate 3'-diphosphatase (GDPTPDP), EC 3.1.7.2
   Guanosine 3'-diphosphate 5'-triphosphate + H2O → GTP + Diphosphate  (cytosol)

82. Hydroxyethylthiazole kinase (HETZK), EC 2.7.1.50
   4-Methyl-5-(2-hydroxyethyl)-thiazole + ATP → 4-Methyl-5-(2-phosphoethyl)-thiazole + ADP + H+  (cytosol)
   Genes: WP_054709746.1

83. Hydroxymethylpyrimidine kinase (ATP) (HMPK1), EC 2.7.1.49
   4-Amino-5-hydroxymethyl-2-methylpyrimidine + ATP → 4-Amino-2-methyl-5-phosphomethylpyrimidine + ADP + H+  (cytosol)
   Genes: WP_065900973.1

84. Isochorismate synthase (ICHORS), EC 5.4.4.2
   Chorismate ⇌ Isochorismate  (cytosol)
   Genes: WP_083215447.1

85. 3-methyl-2-oxobutanoate hydroxymethyltransferase (MOHMT), EC 2.1.2.11
   3-Methyl-2-oxobutanoate + H2O + 5,10-Methylenetetrahydrofolate → 2-Dehydropantoate + 5,6,7,8-Tetrahydrofolate  (cytosol)

86. 2-dehydropantoate 2-reductase (DPR), EC 1.1.1.169
   2-Dehydropantoate + H+ + NADPH → NADP+ + (R)-Pantoate  (cytosol)
   Genes: WP_054711046.1 or WP_065928429.1

87. Pantothenate synthase (PANTS), EC 6.3.2.1
   Beta-Alanine + ATP + (R)-Pantoate → AMP + H+ + (R)-Pantothenate + Diphosphate  (cytosol)

88. Pantothenate kinase (PNTK), EC 2.7.1.33
   ATP + (R)-Pantothenate → D-4'-Phosphopantothenate + ADP + H+  (cytosol)
   Genes: WP_054707320.1 or WP_065912456.1

89. NAD diphosphatase (NADDP), EC 3.6.1.9
   H2O + NAD+ → AMP + 2 H+ + NMN  (cytosol)
   Genes: WP_065912334.1

90. Nicotinamide-nucleotide adenylyltransferase (NMNAT), EC 2.7.7.18
   ATP + H+ + NMN → NAD+ + Diphosphate  (cytosol)
   Genes: WP_065912212.1

91. NAD kinase (NADK), EC 2.7.1.23
   ATP + NAD+ → ADP + H+ + NADP+  (cytosol)
   Genes: WP_065911850.1

92. NADP phosphatase (NADPPPS), EC 3.1.3.-
   H2O + NADP+ → NAD+ + Phosphate  (cytosol)

93. NAD synthase (nh3) (NADS1), EC 6.3.1.5
   ATP + Deamino-NAD+ + Ammonium → AMP + H+ + NAD+ + Diphosphate  (cytosol)
   Genes: WP_056987548.1

94. Nicotinamidase (NNAM), EC 3.5.1.19
   H2O + Nicotinamide → Nicotinate + Ammonium  (cytosol)
   Genes: WP_054709549.1 or WP_065911488.1

95. Phosphopantothenoylcysteine decarboxylase (PPCDC), EC 4.1.1.36
   N-((R)-4-Phosphopantothenoyl)-L-cysteine + H+ → CO2 + Pantetheine 4'-phosphate  (cytosol)
   Genes: WP_065903954.1

96. Pantetheine-phosphate adenylyltransferase (PTPATi), EC 2.7.7.3
   ATP + H+ + Pantetheine 4'-phosphate → Dephospho-CoA + Diphosphate  (cytosol)
   Genes: WP_054707804.1

97. Dephospho-CoA kinase (DPCOAK), EC 2.7.1.24
   ATP + Dephospho-CoA → ADP + CoA + H+  (cytosol)
   Genes: WP_083215562.1

98. Ribosylnicotinamide kinase (RNMK), EC 2.7.1.22
   ATP + N Ribosylnicotinamide C11H15N2O5 → ADP + H+ + NMN  (cytosol)
   Genes: WP_083224372.1

99. Tyrosine lyase (TYRL), EC 4.1.99.19
   S-Adenosyl-L-methionine + NADPH + L-Tyrosine → P-Cresol + 5'-Deoxyadenosine + Dehydroglycine + H+ + L-Methionine + NADP+  (cytosol)
   Genes: WP_054708450.1

100. 5'-deoxyadenosine nuclosidase (5DOAN)
   5'-Deoxyadenosine + H2O → 5'-deoxyribose + Adenine  (cytosol)
   Genes: WP_065902950.1

Genes: WP_056987110.1, WP_065900901.1, WP_056987611.1, WP_065902950.1, WP_065900887.1, WP_082615666.1, WP_056987448.1, WP_065901625.1, WP_065902857.1, WP_065901821.1, WP_065911984.1, WP_065903223.1, WP_056987490.1, WP_056986988.1, WP_054709988.1, WP_065901745.1, WP_065902894.1, WP_054712504.1, WP_054710265.1, WP_082409094.1, WP_065912063.1, WP_056987793.1, WP_083215548.1, WP_083215562.1, WP_054711046.1, WP_065928429.1, WP_056987012.1, WP_056987846.1, WP_065901944.1, WP_065912624.1, WP_056987723.1, WP_054707952.1, WP_054711765.1, WP_065912636.1, WP_065928623.1, WP_065901748.1, WP_054711382.1, WP_065911962.1, WP_054709746.1, WP_056987722.1, WP_065900973.1, WP_054710630.1, WP_065903529.1, WP_083215447.1, WP_054711378.1, WP_065911822.1, WP_065912139.1, WP_065911541.1, WP_065912334.1, WP_065911850.1, WP_056987548.1, WP_065912212.1, WP_054709549.1, WP_065911488.1, WP_056987979.1, WP_065901058.1, WP_065912626.1, WP_054712803.1, WP_065912144.1, WP_054707320.1, WP_065912456.1, WP_065912616.1, WP_065903954.1, WP_054707804.1, WP_065928524.1, WP_054708374.1, WP_083224372.1, WP_065911348.1, WP_065912619.1, WP_083215516.1, WP_065901068.1, WP_065901402.1, WP_056987989.1, WP_082615623.1, WP_054708450.1, WP_065912356.1